D-Amino acid metabolism - Wenzhouxiangella marina
KEGG pathway wma00470
Organism: Wenzhouxiangella marina (Prokaryotes > Bacteria > other Gammaproteobacteria > Wenzhouxiangella)
Derived from the reference map by orthology, which does not show that the pathway is active here.
Only part of this genome's gene assignments is listed here.
Class: Metabolism > Metabolism of other amino acids

[Reactions]
  L-Arginine <=> D-Arginine (R00567, EC 5.1.1.10). Catalysed by amino-acid racemase: WM2015_3029.
  L-Alanine <=> D-Alanine (R00401, EC 5.1.1.1). Catalysed by alanine racemase: WM2015_1472.
  D-Alanine => D-Alanyl-D-alanine. ATP + 2 D-Alanine <=> ADP + Orthophosphate + D-Alanyl-D-alanine (R01150, EC 6.3.2.4). Catalysed by D-alanine-D-alanine ligase: WM2015_2363.
  L-Glutamine <=> D-Glutamine (R00579, EC 5.1.1.10). Catalysed by amino-acid racemase: WM2015_3029.
  L-Serine <=> D-Serine (R00589, EC 5.1.1.10). Catalysed by amino-acid racemase: WM2015_3029.
  L-Ornithine <=> D-Ornithine (R00672, EC 5.1.1.10). Catalysed by amino-acid racemase: WM2015_3029.
  D-Phenylalanine => Phenylpyruvate. D-Phenylalanine + H2O + Quinone <=> Phenylpyruvate + Ammonia + Hydroquinone (R01374, EC 1.4.5.1). Catalysed by D-amino-acid dehydrogenase: WM2015_1162.
  L-Cysteine <=> D-Cysteine (R00903, EC 5.1.1.10). Catalysed by amino-acid racemase: WM2015_3029.
  LL-2,6-Diaminoheptanedioate <=> meso-2,6-Diaminoheptanedioate (R02735, EC 5.1.1.7). Catalysed by diaminopimelate epimerase: WM2015_1936.
  meso-2,6-Diaminoheptanedioate => L-Lysine. meso-2,6-Diaminoheptanedioate <=> L-Lysine + CO2 (R00451, EC 4.1.1.20). Catalysed by bifunctional diaminopimelate decarboxylase / aspartate kinase: WM2015_534.
  L-Lysine <=> D-Lysine (R00460, EC 5.1.1.10). Catalysed by amino-acid racemase: WM2015_3029.
